Target: Syt17
Organism: Rattus norvegicus (translated from human by orthology)
Evidence: text mining, prediction, high-throughput screens or automatic expansion of pathway diagrams; not curated as such by hand
Identifier: Q62807
Protein name: Synaptotagmin-17

Text-mined or predicted regulation:
- Transcription factors without a cited paper, each regulates transcription of Syt17: A0A8I5ZMQ8, Egr1, Fos, Gata3, Hnf4a, Mitf, Tfap2c [PAZAR, DoRothEA confidence D]; Foxa1 [ARACNe-GTEx, PAZAR, DoRothEA confidence D]; Zc3h8 [ReMap, DoRothEA confidence D]